# beta-Alanine metabolism - Sutterella wadsworthensis
KEGG pathway sws00410
Organism: Sutterella wadsworthensis (Prokaryotes > Bacteria > Betaproteobacteria > Sutterella)
Derived from the reference map by orthology, which does not show that the pathway is active here.
Class: Metabolism > Metabolism of other amino acids

[Reactions]
* 3-Ureidopropionate <=> beta-Alanine. 3-Ureidopropionate + H2O <=> beta-Alanine + CO2 + Ammonia (R00905, EC 3.5.1.6). Catalysed by beta-ureidopropionase / N-carbamoyl-L-amino-acid hydrolase: I6J16_07655, I6J16_11790.
* 3-Aminopropanal => beta-Alanine. 3-Aminopropanal + NAD+ + H2O <=> beta-Alanine + NADH + H+ (R00904, EC 1.2.1.3). Catalysed by aldehyde dehydrogenase (NAD+): I6J16_05755, I6J16_01590, I6J16_02090.
* 4-Aminobutyraldehyde => 4-Aminobutanoate. 4-Aminobutyraldehyde + NAD+ + H2O <=> 4-Aminobutanoate + NADH + H+ (R02549, EC 1.2.1.3). Catalysed by aldehyde dehydrogenase (NAD+): I6J16_05755, I6J16_01590, I6J16_02090.
